Organism: Secale cereale
Source: MapMan bin assignment (PLAZA 5.0)

Genes assigned to this bin (2):
- GWHGASIY007204
- GWHGASIY013611

MapMan bin: Photosynthesis > photophosphorylation > photosystem II > photosynthetic acclimation > regulatory phosphorylation > phosphatase (PBCP)
Identifier: 1.1.1.5.1.4
Parent bin: Photosynthesis > photophosphorylation > photosystem II > photosynthetic acclimation > regulatory phosphorylation
